Organism: Setaria viridis
Source: MapMan bin assignment (PLAZA 5.0)

Genes assigned to this bin (1):
- LOC117860526 (uncharacterized LOC117860526)

MapMan bin: RNA biosynthesis > RNA polymerase III-dependent transcription > TFIIIf transcription factor heterodimer > small subunit
Identifier: 15.4.6.1
Parent bin: RNA biosynthesis > RNA polymerase III-dependent transcription > TFIIIf transcription factor heterodimer
